A KEGG organism pathway
Organism: Exiguobacterium sibiricum (Prokaryotes > Bacteria > Bacilli > Exiguobacterium)
The steps and any description are KEGG's general ones. This genome's genes are matched to them by orthology.

## Reactions
  3-[(3aS,4S,5R,7aS)-5-Hydroxy-7a-methyl-1-oxooctahydro-1H-inden-4-yl]-3-oxopropanoyl-CoA => Acetyl-CoA + (3aS,4S,5R,7aS)-5-Hydroxy-7a-methyl-1-oxooctahydro-1H-indene-4-carboxyl-CoA. 3-[(3aS,4S,5R,7aS)-5-Hydroxy-7a-methyl-1-oxooctahydro-1H-inden-4-yl]-3-oxopropanoyl-CoA + CoA <=> (3aS,4S,5R,7aS)-5-Hydroxy-7a-methyl-1-oxooctahydro-1H-indene-4-carboxyl-CoA + Acetyl-CoA (R13479, EC 2.3.1.16). Catalysed by acetyl-CoA acyltransferase: Exig_2353.
  9-Carboxy-6-methyl-3,7-dioxononanoyl-CoA => Acetyl-CoA + 7-Carboxy-4-methyl-5-oxoheptanoyl-CoA. 9-Carboxy-6-methyl-3,7-dioxononanoyl-CoA + CoA <=> 7-Carboxy-4-methyl-5-oxoheptanoyl-CoA + Acetyl-CoA (R13483, EC 2.3.1.16). Catalysed by acetyl-CoA acyltransferase: Exig_2353.
  3,24-Dioxocholest-4-en-26-oyl-CoA => Propanoyl-CoA + 3-Oxochol-4-en-24-oyl-CoA. 3,24-Dioxocholest-4-en-26-oyl-CoA + CoA <=> 3-Oxochol-4-en-24-oyl-CoA + Propanoyl-CoA (R13467, EC 2.3.1.16). Catalysed by acetyl-CoA acyltransferase: Exig_2353.
  3,22-Dioxochol-4-en-24-oyl-CoA => Acetyl-CoA + 3-Oxopregnene-20-carboxyl-CoA. 3,22-Dioxochol-4-en-24-oyl-CoA + CoA <=> 3-Oxopregnene-20-carboxyl-CoA + Acetyl-CoA (R13471, EC 2.3.1.16). Catalysed by acetyl-CoA acyltransferase: Exig_2353.

The pathway described above: Steroid degradation - Exiguobacterium sibiricum
KEGG pathway esi00984
Class: Metabolism > Xenobiotics biodegradation and metabolism
